One subsystem of Path2Models BMID000000142256, a genome-scale metabolic model of Halovivax ruber (strain DSM 18193 / JCM 13892 / XH-70): 8 reactions and 3 genes.
The model assigns no subsystems; reactions are grouped by the KEGG pathway of their KEGG reaction, so a group may be only a fragment of its pathway. Arrows are two-way because the pipeline did not curate directions.

reaction | equation | compartment | EC | gene rule | PMID
Geranylgeranyl-diphosphate:geranylgeranyl-diphosphate geranylgeranyltransferase | 2 Geranylgeranyl diphosphate ⇌ diphosphate(3-) + (1R,2R,3R)-prephytoene diphosphate | intracellular | 2.5.1.32, 2.5.1.99 | HALRU_RS05820 [Halru_1200] | -
prephytoene diphosphate:geranylgeranyl-diphosphate geranylgeranyltransferase | diphosphate(3-) + 15-cis-phytoene ⇌ (1R,2R,3R)-prephytoene diphosphate | intracellular | 2.5.1.32 | HALRU_RS05820 [Halru_1200] | -
prephytoene diphosphate:geranylgeranyl-diphosphate geranylgeranyltransferase | diphosphate(3-) + all-trans-phytoene ⇌ (1R,2R,3R)-prephytoene diphosphate | intracellular | 2.5.1.32, 2.5.1.99 | HALRU_RS05820 [Halru_1200] | -
farnesyl-diphosphate:farnesyl-diphosphate farnesyltransferase | 2 Farnesyl diphosphate ⇌ diphosphate(3-) + presqualene diphosphate | intracellular | 2.5.1.-, 2.5.1.103, 2.5.1.21, 2.5.1.96 | HALRU_RS06020 [Halru_1244] | -
15-cis-phytoene:acceptor oxidoreductase | 15-cis-phytoene + an oxidized electron acceptor ⇌ all-trans-phytofluene + AH2 | intracellular | 1.3.99.-, 1.3.99.28, 1.3.99.29, 1.3.99.30, 1.3.99.31 | crtID [Halru_1199] | -
15-cis-phytoene:acceptor oxidoreductase | all-trans-zeta-carotene + AH2 ⇌ all-trans-phytofluene + an oxidized electron acceptor | intracellular | 1.3.5.5, 1.3.99.-, 1.3.99.28, 1.3.99.29, 1.3.99.30, 1.3.99.31 | crtID [Halru_1199] | -
Neurosporene, hydrogen-donor:oxygen oxidoreductase | 2 H2O + lycopene + an oxidized electron acceptor ⇌ AH2 + dioxygen + neurosporene | intracellular | 1.3.5.6, 1.3.99.26, 1.3.99.30, 1.3.99.31 | crtID [Halru_1199] | -
zeta-Carotene, hydrogen-donor:oxygen oxidoreductase | 2 H2O + an oxidized electron acceptor + neurosporene ⇌ all-trans-zeta-carotene + AH2 + dioxygen | intracellular | 1.3.5.6, 1.3.99.26, 1.3.99.28, 1.3.99.30, 1.3.99.31 | crtID [Halru_1199] | -

Genes: HALRU_RS05820, crtID, HALRU_RS06020

Subsystem: Carotenoid biosynthesis